# Histidine metabolism - Pseudolactococcus carnosus
KEGG pathway lcar00340
Organism: Pseudolactococcus carnosus (Prokaryotes > Bacteria > Bacilli > Pseudolactococcus)
Projected from a reference pathway through KEGG orthologs, so not all of it need apply to this organism.
Class: Metabolism > Amino acid metabolism

Histidine biosynthesis, PRPP => histidine (module M00026, complete in this genome)
Step 1: 5-Phospho-alpha-D-ribose 1-diphosphate <=> 1-(5-Phospho-D-ribosyl)-ATP. 1-(5-Phospho-D-ribosyl)-ATP + Diphosphate <=> ATP + 5-Phospho-alpha-D-ribose 1-diphosphate (R01071, EC 2.4.2.17). Catalysed by ATP phosphoribosyltransferase: BHS00_00200; ATP phosphoribosyltransferase regulatory subunit: BHS00_00195.
Step 2: 1-(5-Phospho-D-ribosyl)-ATP => Phosphoribosyl-AMP. 1-(5-Phospho-D-ribosyl)-ATP + H2O <=> Phosphoribosyl-AMP + Diphosphate (R04035, EC 3.6.1.31). Catalysed by phosphoribosyl-ATP pyrophosphohydrolase: BHS00_00240.
Step 3: Phosphoribosyl-AMP => 5-(5-Phospho-D-ribosylaminoformimino)-1-(5-phosphoribosyl)-imidazole-4-carboxamide. Phosphoribosyl-AMP + H2O <=> 5-(5-Phospho-D-ribosylaminoformimino)-1-(5-phosphoribosyl)-imidazole-4-carboxamide (R04037, EC 3.5.4.19). Catalysed by phosphoribosyl-AMP cyclohydrolase: BHS00_00235.
Step 4: 5-(5-Phospho-D-ribosylaminoformimino)-1-(5-phosphoribosyl)-imidazole-4-carboxamide <=> N-(5'-Phospho-D-1'-ribulosylformimino)-5-amino-1-(5''-phospho-D-ribosyl)-4-imidazolecarboxamide (R04640, EC 5.3.1.16). Catalysed by phosphoribosylformimino-5-aminoimidazole carboxamide ribotide isomerase: BHS00_00225.
Step 5: N-(5'-Phospho-D-1'-ribulosylformimino)-5-amino-1-(5''-phospho-D-ribosyl)-4-imidazolecarboxamide => D-erythro-1-(Imidazol-4-yl)glycerol 3-phosphate. N-(5'-Phospho-D-1'-ribulosylformimino)-5-amino-1-(5''-phospho-D-ribosyl)-4-imidazolecarboxamide + L-Glutamine <=> D-erythro-1-(Imidazol-4-yl)glycerol 3-phosphate + 1-(5'-Phosphoribosyl)-5-amino-4-imidazolecarboxamide + L-Glutamate (R04558, EC 4.3.2.10). Catalysed by imidazole glycerol-phosphate synthase subunit HisF: BHS00_00230; imidazole glycerol-phosphate synthase subunit HisH: BHS00_00220.
Step 6: D-erythro-1-(Imidazol-4-yl)glycerol 3-phosphate => 3-(Imidazol-4-yl)-2-oxopropyl phosphate. D-erythro-1-(Imidazol-4-yl)glycerol 3-phosphate <=> 3-(Imidazol-4-yl)-2-oxopropyl phosphate + H2O (R03457, EC 4.2.1.19). Catalysed by imidazoleglycerol-phosphate dehydratase: hisB (BHS00_00215).
Step 7: 3-(Imidazol-4-yl)-2-oxopropyl phosphate <=> L-Histidinol phosphate. L-Histidinol phosphate + 2-Oxoglutarate <=> 3-(Imidazol-4-yl)-2-oxopropyl phosphate + L-Glutamate (R03243, EC 2.6.1.9). Catalysed by histidinol-phosphate aminotransferase: BHS00_00190.
Step 8: L-Histidinol phosphate => L-Histidinol. L-Histidinol phosphate + H2O <=> L-Histidinol + Orthophosphate (R03013, EC 3.1.3.15). Catalysed by histidinol-phosphatase (PHP family): BHS00_02790.
Step 9: L-Histidinol => L-Histidinal. L-Histidinol + NAD+ <=> L-Histidinal + NADH + H+ (R03012, EC 1.1.1.23). Catalysed by histidinol dehydrogenase: BHS00_00205.
Step 10: L-Histidinal => L-Histidine. L-Histidinal + H2O + NAD+ <=> L-Histidine + NADH + H+ (R01163, EC 1.1.1.23). Catalysed by histidinol dehydrogenase: BHS00_00205.

Further reactions
L-Glutamate + L-Cysteine => gamma-L-Glutamyl-L-cysteine. ATP + L-Glutamate + L-Cysteine <=> ADP + Orthophosphate + gamma-L-Glutamyl-L-cysteine (R00894, EC 6.3.2.2). Catalysed by glutamate---cysteine ligase: BHS00_09280.
Urocanate => Dihydrourocanate. Dihydrourocanate + Acceptor <=> Urocanate + Reduced acceptor (R10330, EC 1.3.99.33). Catalysed by urocanate reductase: BHS00_07215.

Modules complete in this genome
Histidine biosynthesis, PRPP => histidine (M00026)
